# Cell cycle organisation > organelle division > plastid division > FtsZ prokaryotic-tubulin filaments

Organism: Gossypium hirsutum
Source: MapMan bin assignment (PLAZA 5.0)

Cell cycle organisation > organelle division > plastid division > FtsZ prokaryotic-tubulin filaments > component FtsZ1 (4):
Gohir.A01G085100, Gohir.A13G136000, Gohir.D01G071400, Gohir.D13G140300

Cell cycle organisation > organelle division > plastid division > FtsZ prokaryotic-tubulin filaments > component FtsZ2 (7):
- Gohir.A01G206800
- Gohir.A09G139200
- Gohir.A11G319300
- Gohir.D01G196200
- Gohir.D08G015300
- Gohir.D09G135400
- Gohir.D11G338600

Identifier: 13.6.1.1
Parent bin: Cell cycle organisation > organelle division > plastid division
Child terms with annotated genes: Cell cycle organisation > organelle division > plastid division > FtsZ prokaryotic-tubulin filaments > component FtsZ1 (4); Cell cycle organisation > organelle division > plastid division > FtsZ prokaryotic-tubulin filaments > component FtsZ2 (7)
